Glycerophospholipid metabolism in Amycolatopsis saalfeldensis

Class: Membrane lipid metabolism. Proteins placed by automatic annotation (unreviewed entries).

Member: glycerol-3-phosphate dehydrogenase [NAD(P)(+)] (EC 1.1.1.94); glycerol-3-phosphate dehydrogenase (NAD(+)) (EC 1.1.1.8). Genes: gpsA (SAMN04489732_1166, A0A1H8YGZ7)
  sn-glycerol 3-phosphate + NAD(+) = dihydroxyacetone phosphate + NADH + H(+) [RHEA:11092]
  sn-glycerol 3-phosphate + NADP(+) = dihydroxyacetone phosphate + NADPH + H(+) [RHEA:11096]
